Clusters of the STRING functional association network
Organism: Lodderomyces parapsilosis CDC317
Each line gives the genes, then the name.

G8B6D2_CANPC, LSM8, G8B7C8_CANPC, G8B7H8_CANPC, G8B9M4_CANPC, G8BCZ6_CANPC, G8BE30_CANPC, G8BF04_CANPC, G8BF91_CANPC, G8BGC8_CANPC, G8BH55_CANPC -> U4/U6 x U5 tri-snRNP complex
G8B6D2_CANPC, G8B7C8_CANPC, G8BCZ6_CANPC, G8BF91_CANPC, G8BGC8_CANPC, G8BH55_CANPC -> U5 snRNA binding, and U5 snRNP
G8BDC4_CANPC, G8BDT9_CANPC, G8BF32_CANPC, G8BI51_CANPC, G8BIN8_CANPC -> Protein tag, and mRNA Splicing - Major Pathway
G8B590_CANPC, G8B696_CANPC, G8B6Z5_CANPC, G8B892_CANPC, G8BB21_CANPC, G8BB82_CANPC, G8BBN5_CANPC, G8BCD3_CANPC, G8BCW9_CANPC, G8BCZ4_CANPC, G8BER8_CANPC, G8BES6_CANPC, G8BF38_CANPC, G8BFJ7_CANPC, G8BFK6_CANPC, G8BGW7_CANPC, G8BH44_CANPC, G8BHG2_CANPC, G8BHR9_CANPC, G8BJX4_CANPC, G8BJZ2_CANPC, G8BK16_CANPC, G8BKS3_CANPC, G8BKU5_CANPC -> Mixed, incl. Prp19 complex, and Generation of catalytic spliceosome for second transesterification step
G8B590_CANPC, G8B6Z5_CANPC, G8BB21_CANPC, G8BB82_CANPC, G8BBN5_CANPC, G8BCD3_CANPC, G8BCW9_CANPC, G8BCZ4_CANPC, G8BF38_CANPC, G8BFJ7_CANPC, G8BGW7_CANPC, G8BH44_CANPC, G8BHG2_CANPC, G8BHR9_CANPC, G8BJX4_CANPC, G8BK16_CANPC, G8BKS3_CANPC, G8BKU5_CANPC -> Prp19 complex, and Generation of catalytic spliceosome for second transesterification step
G8B590_CANPC, G8B6Z5_CANPC, G8BB21_CANPC, G8BCD3_CANPC, G8BCW9_CANPC, G8BCZ4_CANPC, G8BFJ7_CANPC, G8BGW7_CANPC, G8BHG2_CANPC, G8BK16_CANPC, G8BKU5_CANPC -> Prp19 complex, and Transcriptional activity of SMAD2/SMAD3:SMAD4 heterotrimer
G8B590_CANPC, G8B6Z5_CANPC, G8BCD3_CANPC, G8BHG2_CANPC, G8BK16_CANPC, G8BKU5_CANPC -> Prp19 complex, and Transcriptional activity of SMAD2/SMAD3:SMAD4 heterotrimer
G8BB82_CANPC, G8BBN5_CANPC, G8BF38_CANPC, G8BJX4_CANPC, G8BKS3_CANPC -> Generation of catalytic spliceosome for second transesterification step, and Initiation factor eIF-4 gamma, MA3
G8B5K0_CANPC, G8B639_CANPC, G8B641_CANPC, G8B6T7_CANPC, G8B742_CANPC, EFH1, G8B8B2_CANPC, G8B8H4_CANPC, G8B8N6_CANPC, G8B8T7_CANPC, G8B8Z1_CANPC, G8B954_CANPC, G8BAH1_CANPC, G8BAM7_CANPC, GZF3, G8BBP0_CANPC, G8BBP3_CANPC, G8BC52_CANPC, G8BCD2_CANPC, G8BCH6_CANPC, G8BCK0_CANPC, G8BD01_CANPC, G8BE01_CANPC, G8BE09_CANPC, G8BE93_CANPC, G8BEM9_CANPC, G8BEN8_CANPC, G8BFS0_CANPC, BCR1, G8BGK9_CANPC, G8BH18_CANPC, GAT1, G8BHF3_CANPC, G8BHH9_CANPC, G8BI62_CANPC, G8BIE1_CANPC, G8BII6_CANPC, G8BJ60_CANPC, ALS7, G8BJC8_CANPC, G8BJU8_CANPC, G8BK22_CANPC, EFG1, G8BKN9_CANPC -> Mixed, incl. Cis-regulatory region sequence-specific DNA binding, and EFG1/Phd1/StuA family
G8B5K0_CANPC, G8B639_CANPC, G8B641_CANPC, G8B6T7_CANPC, G8B742_CANPC, G8B8B2_CANPC, G8B8N6_CANPC, G8B8T7_CANPC, G8B954_CANPC, G8BAM7_CANPC, GZF3, G8BBP0_CANPC, G8BC52_CANPC, G8BCD2_CANPC, G8BCH6_CANPC, G8BCK0_CANPC, G8BD01_CANPC, G8BE09_CANPC, G8BE93_CANPC, G8BEM9_CANPC, G8BEN8_CANPC, G8BFS0_CANPC, G8BGK9_CANPC, G8BH18_CANPC, GAT1, G8BHF3_CANPC, G8BHH9_CANPC, G8BIE1_CANPC, G8BII6_CANPC, G8BJ60_CANPC, ALS7, G8BJC8_CANPC, G8BJU8_CANPC, G8BKN9_CANPC -> Mixed, incl. Cis-regulatory region sequence-specific DNA binding, and Estrogen-dependent gene expression
G8B5G9_CANPC, G8B656_CANPC, G8B7N2_CANPC, G8BBZ0_CANPC, G8BJI9_CANPC -> Mixed, incl. CXXC motif containing zinc binding protein, eukaryotic, and SMN-Sm protein complex
G8B5K0_CANPC, G8B641_CANPC, G8B6T7_CANPC, G8B742_CANPC, G8B8N6_CANPC, G8B8T7_CANPC, G8B954_CANPC, G8BAM7_CANPC, GZF3, G8BBP0_CANPC, G8BC52_CANPC, G8BCD2_CANPC, G8BCH6_CANPC, G8BCK0_CANPC, G8BD01_CANPC, G8BE93_CANPC, G8BFS0_CANPC, G8BGK9_CANPC, G8BH18_CANPC, GAT1, G8BHF3_CANPC, G8BHH9_CANPC, G8BIE1_CANPC, G8BII6_CANPC, G8BJ60_CANPC, ALS7, G8BJC8_CANPC, G8BJU8_CANPC -> Mixed, incl. Cis-regulatory region sequence-specific DNA binding, and Estrogen-dependent gene expression
G8B6Z8_CANPC, G8B7A4_CANPC, G8B8I8_CANPC, G8BBB5_CANPC, G8BBM0_CANPC, G8BDN5_CANPC, G8BDN6_CANPC, G8BE83_CANPC, G8BFI0_CANPC, G8BIF8_CANPC, G8BL58_CANPC -> pre-mRNA binding, and U1 snRNP
G8B641_CANPC, G8B6T7_CANPC, G8B8N6_CANPC, G8B8T7_CANPC, G8B954_CANPC, GZF3, G8BBP0_CANPC, G8BC52_CANPC, G8BCD2_CANPC, G8BGK9_CANPC, G8BH18_CANPC, GAT1, G8BHH9_CANPC, G8BII6_CANPC, G8BJ60_CANPC, ALS7 -> Mixed, incl. Zinc finger binding to DNA consensus sequence [AT]GATA[AG], and Fork head domain conserved site 2
G8BBM0_CANPC, G8BDN5_CANPC, G8BDN6_CANPC, G8BFI0_CANPC, G8BIF8_CANPC -> U1 snRNP
G8B641_CANPC, G8B8T7_CANPC, G8B954_CANPC, GZF3, G8BC52_CANPC, G8BCD2_CANPC, G8BGK9_CANPC, G8BH18_CANPC, GAT1, G8BHH9_CANPC -> Mixed, incl. Zinc finger binding to DNA consensus sequence [AT]GATA[AG], and Fork head domain conserved site 2
G8B6Z8_CANPC, G8B7A4_CANPC, G8B8I8_CANPC, G8BE83_CANPC, G8BL58_CANPC -> U2AF complex, and Regulation of mRNA processing
G8B535_CANPC, G8B6C2_CANPC, G8B8F1_CANPC, G8BBI1_CANPC, G8BC60_CANPC, G8BC67_CANPC, G8BCN8_CANPC, G8BD35_CANPC, LSM1, G8BFD1_CANPC, G8BFL4_CANPC, G8BGD7_CANPC, G8BH75_CANPC, G8BHQ4_CANPC, G8BIP3_CANPC, G8BK25_CANPC, G8BK46_CANPC, LSM3, LSM4, G8BL28_CANPC -> mRNA decay by 5 to 3 exoribonuclease, and Eukaryotic initiation factor 4G binding
G8B8F1_CANPC, G8BBI1_CANPC, G8BC60_CANPC, G8BCN8_CANPC, G8BD35_CANPC, LSM1, G8BFD1_CANPC, G8BFL4_CANPC, G8BGD7_CANPC, G8BH75_CANPC, G8BHQ4_CANPC, G8BIP3_CANPC, LSM3, LSM4, G8BL28_CANPC -> mRNA decay by 5 to 3 exoribonuclease
G8BBI1_CANPC, LSM1, G8BFD1_CANPC, G8BHQ4_CANPC, G8BIP3_CANPC, LSM3, LSM4, G8BL28_CANPC -> Lsm1-7-Pat1 complex
G8B641_CANPC, G8BC52_CANPC, G8BCD2_CANPC, G8BH18_CANPC, G8BHH9_CANPC -> Fork head domain conserved site 2, and Ribosomal protein L11 methyltransferase (PrmA)
G8B8F1_CANPC, G8BCN8_CANPC, G8BD35_CANPC, G8BFL4_CANPC, G8BGD7_CANPC, G8BH75_CANPC -> Stress granule assembly, and Deadenylation-independent decapping of nuclear-transcribed mRNA
G8B4Q5_CANPC, G8B4S7_CANPC, G8B4Y2_CANPC, G8B551_CANPC, G8B578_CANPC, G8B5L5_CANPC, G8B5V7_CANPC, CLU1, G8B9P7_CANPC, G8B9W1_CANPC, G8BAU1_CANPC, G8BAX3_CANPC, G8BDM6_CANPC, G8BE04_CANPC, G8BFT0_CANPC, G8BG55_CANPC, G8BGL2_CANPC, G8BGR9_CANPC, G8BH42_CANPC, G8BJB9_CANPC, G8BJG6_CANPC, SUP35, G8BJL1_CANPC, G8BKN2_CANPC -> Mixed, incl. Cytoplasmic stress granule, and K Homology domain, type 1
G8B4Q5_CANPC, G8B4Y2_CANPC, G8B551_CANPC, G8B578_CANPC, G8B5V7_CANPC, G8B9P7_CANPC, G8B9W1_CANPC, G8BAU1_CANPC, G8BAX3_CANPC, G8BDM6_CANPC, G8BE04_CANPC, G8BG55_CANPC, G8BGL2_CANPC, G8BGR9_CANPC, G8BJB9_CANPC, G8BJG6_CANPC, SUP35 -> Mixed, incl. AAA domain, and Translation release factor complex
G8B9W1_CANPC, G8BDM6_CANPC, G8BE04_CANPC, G8BG55_CANPC, G8BGR9_CANPC, SUP35 -> Translation release factor complex, and AAA domain
G8B4Q5_CANPC, G8B5V7_CANPC, G8BGL2_CANPC, G8BJB9_CANPC, G8BJG6_CANPC -> Regulation of mRNA processing, and HEAT repeat
G8B4S7_CANPC, G8B5L5_CANPC, G8BH42_CANPC, G8BJL1_CANPC, G8BKN2_CANPC -> Mixed, incl. Nuclear transport factor 2 (NTF2) domain, and Protein self-association
G8B4Q8_CANPC, G8B4V6_CANPC, G8B4Z6_CANPC, G8B5N5_CANPC, G8B6A6_CANPC, G8B786_CANPC, G8B7D8_CANPC, G8B7F3_CANPC, G8B7J8_CANPC, G8B7N3_CANPC, G8B7T8_CANPC, G8B8C2_CANPC, G8B8C8_CANPC, G8B8X7_CANPC, G8B9P4_CANPC, G8B9Y9_CANPC, G8BA40_CANPC, G8BAI5_CANPC, G8BAX6_CANPC, G8BAY2_CANPC, G8BAZ5_CANPC, G8BB28_CANPC, G8BB92_CANPC, G8BBI2_CANPC, G8BBN3_CANPC, G8BBR2_CANPC, G8BC23_CANPC, G8BCD7_CANPC, G8BCF8_CANPC, G8BCG3_CANPC, G8BCL4_CANPC, G8BCN3_CANPC, G8BCN4_CANPC, G8BDG4_CANPC, G8BE39_CANPC, G8BEV8_CANPC, G8BFF2_CANPC, G8BFK5_CANPC, G8BGX8_CANPC, G8BGZ0_CANPC, G8BH74_CANPC, G8BHP7_CANPC, G8BI77_CANPC, G8BIF2_CANPC, G8BIR7_CANPC, G8BIV8_CANPC, G8BIW1_CANPC, G8BJ21_CANPC, G8BJ46_CANPC, G8BJ51_CANPC, G8BJ62_CANPC, G8BJ71_CANPC, G8BJI4_CANPC, G8BK18_CANPC, G8BKE6_CANPC -> Transport of Mature mRNA derived from an Intron-Containing Transcript, and mRNA transport
G8B4Q8_CANPC, G8B4V6_CANPC, G8B4Z6_CANPC, G8B5N5_CANPC, G8B786_CANPC, G8B7D8_CANPC, G8B7F3_CANPC, G8B7J8_CANPC, G8B7N3_CANPC, G8B8C2_CANPC, G8B9Y9_CANPC, G8BAI5_CANPC, G8BAX6_CANPC, G8BAY2_CANPC, G8BAZ5_CANPC, G8BB28_CANPC, G8BB92_CANPC, G8BBI2_CANPC, G8BBN3_CANPC, G8BC23_CANPC, G8BCD7_CANPC, G8BCF8_CANPC, G8BCG3_CANPC, G8BCL4_CANPC, G8BCN3_CANPC, G8BE39_CANPC, G8BEV8_CANPC, G8BFK5_CANPC, G8BGX8_CANPC, G8BH74_CANPC, G8BHP7_CANPC, G8BI77_CANPC, G8BIR7_CANPC, G8BIV8_CANPC, G8BIW1_CANPC, G8BJ46_CANPC, G8BJ62_CANPC, G8BJ71_CANPC, G8BKE6_CANPC -> Nuclear pore, and Exportin-1/5
G8B4Q8_CANPC, G8B4V6_CANPC, G8B5N5_CANPC, G8B786_CANPC, G8B7D8_CANPC, G8B7F3_CANPC, G8B7J8_CANPC, G8B7N3_CANPC, G8B8C2_CANPC, G8B9Y9_CANPC, G8BAI5_CANPC, G8BAX6_CANPC, G8BAY2_CANPC, G8BAZ5_CANPC, G8BB28_CANPC, G8BB92_CANPC, G8BBI2_CANPC, G8BBN3_CANPC, G8BC23_CANPC, G8BCD7_CANPC, G8BCF8_CANPC, G8BCG3_CANPC, G8BCL4_CANPC, G8BE39_CANPC, G8BEV8_CANPC, G8BFK5_CANPC, G8BGX8_CANPC, G8BH74_CANPC, G8BI77_CANPC, G8BIR7_CANPC, G8BIV8_CANPC, G8BJ46_CANPC, G8BJ62_CANPC, G8BKE6_CANPC -> Nuclear pore, and Exportin-1/5
G8B4Q8_CANPC, G8B4V6_CANPC, G8B7D8_CANPC, G8B7F3_CANPC, G8B7J8_CANPC, G8B8C2_CANPC, G8B9Y9_CANPC, G8BAI5_CANPC, G8BAX6_CANPC, G8BAZ5_CANPC, G8BB28_CANPC, G8BB92_CANPC, G8BBI2_CANPC, G8BBN3_CANPC, G8BC23_CANPC, G8BCD7_CANPC, G8BCF8_CANPC, G8BCG3_CANPC, G8BCL4_CANPC, G8BE39_CANPC, G8BEV8_CANPC, G8BFK5_CANPC, G8BH74_CANPC, G8BI77_CANPC, G8BIR7_CANPC, G8BIV8_CANPC, G8BJ46_CANPC, G8BKE6_CANPC -> SUMOylation of SUMOylation proteins, and Protein export from nucleus
G8B4Q8_CANPC, G8B4V6_CANPC, G8B7D8_CANPC, G8B7F3_CANPC, G8B8C2_CANPC, G8B9Y9_CANPC, G8BAI5_CANPC, G8BAX6_CANPC, G8BB92_CANPC, G8BBI2_CANPC, G8BBN3_CANPC, G8BC23_CANPC, G8BCD7_CANPC, G8BCL4_CANPC, G8BE39_CANPC, G8BEV8_CANPC, G8BFK5_CANPC, G8BH74_CANPC, G8BI77_CANPC, G8BIV8_CANPC, G8BJ46_CANPC -> SUMOylation of SUMOylation proteins
G8B4V6_CANPC, G8B7D8_CANPC, G8B7F3_CANPC, G8B8C2_CANPC, G8B9Y9_CANPC, G8BAI5_CANPC, G8BB92_CANPC, G8BBI2_CANPC, G8BBN3_CANPC, G8BCL4_CANPC, G8BE39_CANPC, G8BEV8_CANPC, G8BFK5_CANPC, G8BH74_CANPC, G8BI77_CANPC, G8BIV8_CANPC -> SUMOylation of SUMOylation proteins
G8B7F3_CANPC, G8B8C2_CANPC, G8B9Y9_CANPC, G8BAI5_CANPC, G8BBI2_CANPC, G8BBN3_CANPC, G8BCL4_CANPC, G8BEV8_CANPC, G8BFK5_CANPC, G8BH74_CANPC, G8BIV8_CANPC -> Transport of the SLBP independent Mature mRNA
G8B7F3_CANPC, G8B9Y9_CANPC, G8BAI5_CANPC, G8BCL4_CANPC, G8BIV8_CANPC -> Nuclear pore outer ring
G8B7J8_CANPC, G8BAZ5_CANPC, G8BB28_CANPC, G8BCF8_CANPC, G8BCG3_CANPC, G8BKE6_CANPC -> Mixed, incl. Exportin-1/5, and Regulator of chromosome condensation (RCC1) repeat
G8B6A6_CANPC, G8B7T8_CANPC, G8B8X7_CANPC, G8B9P4_CANPC, G8BA40_CANPC, G8BBR2_CANPC, G8BDG4_CANPC, G8BFF2_CANPC, G8BGZ0_CANPC, G8BIF2_CANPC, G8BJ21_CANPC, G8BJ51_CANPC, G8BJI4_CANPC, G8BK18_CANPC -> Mixed, incl. Transcription export complex, and NTF2-like domain superfamily
G8B9P4_CANPC, G8BA40_CANPC, G8BDG4_CANPC, G8BGZ0_CANPC, G8BIF2_CANPC, G8BJ21_CANPC, G8BJ51_CANPC -> Transcription export complex, and SAP domain
G8B6T7_CANPC, G8B8N6_CANPC, G8BII6_CANPC, G8BJ60_CANPC, ALS7 -> Agglutinin-like protein, and Thiosulfate sulfurtransferase activity
G8B4W1_CANPC, G8B5Q8_CANPC, G8BDI0_CANPC, G8BEQ0_CANPC, G8BIQ3_CANPC -> Nuclear pore transmembrane ring, and Maintenance of rDNA
